Erythritol degradation in Brevundimonas viscosa

Class: Carbohydrate metabolism. Proteins placed by automatic annotation (unreviewed entries).

Member: L-erythrulose-1-phosphate isomerase (EC 5.3.1.33). Genes: tpiA (SAMN05192570_2297, A0A1I6S977)
  L-erythrulose 1-phosphate = D-erythrulose 4-phosphate [RHEA:49588]
